Type II secretion/Type IV pili in Wansuia hejianensis NSJ-29

Genome GCF_014337215.1 (Clostridia); 6 of 27 orthologous groups present.

- GspE, Type II secretion system/type IV pilus assembly ATPase GspE/PulE/PilB (COG2804): H9Q79_RS05000 (WP_249329312.1, 560 aa)
- GspF, Type II secretion system/type IV pilus membrane platform protein GspF/PulF/PilC (COG1459): H9Q79_RS05015 (WP_118644410.1, 398 aa), H9Q79_RS13695 (WP_249328530.1, 350 aa)
- GspL, Type II secretion system/type IV pilus alignment protein GspL/PulL/PilM (COG4972): H9Q79_RS05010 (WP_249329313.1, 486 aa)
- GspO, Type II secretion system/type IV prepilin peptidase GspO/PulO/PilD (COG1989): H9Q79_RS05020 (WP_249329314.1, 254 aa)
- PilO, Type II secretion system/type IV pilus alignment protein PilO (COG3167): H9Q79_RS05005 (WP_147371432.1, 235 aa)
- PilT, Type IV pilus retraction ATPase PilT/PilU (COG2805): H9Q79_RS04995 (WP_249329691.1, 348 aa), H9Q79_RS13720 (WP_118644292.1, 353 aa)
Not found in this genome: EpsS (COG6003), FimT (COG4970), GspC (COG3031), GspD (COG1450), GspM (COG3166), GspN (COG6001), GspO (COG2165), GspS (COG6002), ComE (COG4796), PulJ (COG4795), FimV (COG3170), PilA (COG4969), PilE (COG4968), PilF (COG3063), PilJ (COG6004), PilV (COG4967), PilW (COG4966), PilX (COG4726), PilY1 (COG3419), PilX2 (COG6006), PilY2 (COG6005)
